Seed development

Organism: Panicum hallii var. hallii ("HAL2")
Source: Plant Reactome R-PHH-9623902; GO: seed development (GO:0048316)

Inferred computationally, by protein orthology, from the curated rice pathway; names of forms and residue numbers follow that pathway's proteins.

Parent pathway: Reproductive structure development
Child pathways:
- Regulatory network of nutrient accumulation
- Regulation of seed size

Participating genes (sub-pathways included) (130): GQ55_1G014400, GQ55_1G077300, GQ55_1G089800, GQ55_1G092800, GQ55_1G247900, GQ55_1G264300, GQ55_1G276700, GQ55_1G371500, GQ55_1G373700, GQ55_1G374600, GQ55_1G397100, GQ55_1G427800, GQ55_1G438100, GQ55_1G452100, GQ55_2G023000, GQ55_2G075400, GQ55_2G101600, GQ55_2G112200, GQ55_2G200100, GQ55_2G208400, GQ55_2G291100, GQ55_2G372100, GQ55_2G372200, GQ55_2G381300, GQ55_2G412300, GQ55_3G020600, GQ55_3G070600, GQ55_3G109800, GQ55_3G113500, GQ55_3G156400, GQ55_3G159800, GQ55_3G171100, GQ55_3G173800, GQ55_3G191400, GQ55_3G197700, GQ55_3G203800, GQ55_3G281700, GQ55_3G405600, GQ55_3G423200, GQ55_3G463500, GQ55_3G468200, GQ55_3G474300, GQ55_3G481000, GQ55_4G007800, GQ55_4G021700, GQ55_4G038200, GQ55_4G045900, GQ55_4G103600, GQ55_4G115500, GQ55_4G206700, GQ55_4G209000, GQ55_4G227700, GQ55_4G278500, GQ55_4G279700, GQ55_4G307200, GQ55_4G326300, GQ55_4G330100, GQ55_4G349600, GQ55_4G355600, GQ55_4G368800, GQ55_5G032100, GQ55_5G124100, GQ55_5G156000, GQ55_5G198000, GQ55_5G207500, GQ55_5G211100, GQ55_5G227400, GQ55_5G231900, GQ55_5G235300, GQ55_5G266300, GQ55_5G266500, GQ55_5G266900, GQ55_5G267100, GQ55_5G405500, GQ55_5G434500, GQ55_5G509600, GQ55_5G519300, GQ55_5G520600, GQ55_6G008300, GQ55_6G037200, GQ55_6G043500, GQ55_6G055600, GQ55_6G057500, GQ55_6G057600, GQ55_6G151500, GQ55_6G196600, GQ55_6G230900, GQ55_6G248800, GQ55_6G254700, GQ55_6G265100, GQ55_7G029500, GQ55_7G120400, GQ55_7G150900, GQ55_7G170600, GQ55_7G289500, GQ55_7G303600, GQ55_7G316500, GQ55_7G319600, GQ55_7G327100, GQ55_7G342900, GQ55_8G022300, GQ55_8G075100, GQ55_8G183500, GQ55_8G187600, GQ55_8G199200, GQ55_8G226800, GQ55_9G013200, GQ55_9G019300, GQ55_9G043500, GQ55_9G061300, GQ55_9G089800, GQ55_9G095200, GQ55_9G100200, GQ55_9G113200, GQ55_9G137200, GQ55_9G155000, GQ55_9G189100, GQ55_9G210900, GQ55_9G217100, GQ55_9G236600, GQ55_9G252400, GQ55_9G390000, GQ55_9G413800, GQ55_9G447100, GQ55_9G490800, GQ55_9G533400, GQ55_9G538900, GQ55_9G585500, GQ55_9G600500, GQ55_9G625700